Selenocysteinyl-tRNA(Sec) biosynthesis in Eulacestoma nigropectus

Class: Aminoacyl-tRNA biosynthesis. Proteins placed by automatic annotation (unreviewed entries).

Sub-pathway: selenocysteinyl-tRNA(Sec) from L-seryl-tRNA(Sec) (archaeal/eukaryal route)
Step 2 of 2: O-phospho-L-seryl-tRNA(Sec):L-selenocysteinyl-tRNA synthase (EC 2.9.1.2). Genes: Sepsecs (EULNIG_R05882, A0A7K8D0K6)
  O-phospho-L-seryl-tRNA(Sec) + selenophosphate + H2O = L-selenocysteinyl-tRNA(Sec) + 2 phosphate [RHEA:25041]
